Pathway: Acarbose and validamycin biosynthesis - Tissierella sp. MB52-C2
KEGG pathway tiz00525
Organism: Tissierella sp. MB52-C2 (Prokaryotes > Bacteria > other Bacillota > Tissierella)
The steps and any description are KEGG's general ones. This genome's genes are matched to them by orthology.
Class: Metabolism > Biosynthesis of other secondary metabolites

Reactions:
  D-Glucose 1-phosphate => dTDP-glucose. dTTP + D-Glucose 1-phosphate <=> Diphosphate + dTDP-glucose (R02328, EC 2.7.7.24). Catalysed by glucose-1-phosphate thymidylyltransferase: rfbA (RBU61_14815).
  dTDP-glucose => dTDP-4-oxo-6-deoxy-D-glucose. dTDP-glucose <=> dTDP-4-oxo-6-deoxy-D-glucose + H2O (R06513, EC 4.2.1.46). Catalysed by dTDP-glucose 4,6-dehydratase: rfbB (RBU61_14810).
